Glycolysis in Methanosarcina acetivorans C2A

Class: Carbohydrate degradation. Proteins placed by automatic annotation (unreviewed entries).

Sub-pathway: D-glyceraldehyde 3-phosphate and glycerone phosphate from D-glucose
Step 2 of 4: glucose-6-phosphate isomerase (EC 5.3.1.9). Genes: MA_0821 (Q8TSH5)
  alpha-D-glucose 6-phosphate = beta-D-fructose 6-phosphate [RHEA:11816]

Sub-pathway: pyruvate from D-glyceraldehyde 3-phosphate
Step 5 of 5: pyruvate kinase (EC 2.7.1.40). Genes: pyk (MA_3890, Q8TJ98)
  pyruvate + ATP = phosphoenolpyruvate + ADP + H(+) [RHEA:18157]
